A KEGG organism pathway
Organism: Thiomonas intermedia (Prokaryotes > Bacteria > Betaproteobacteria > Thiomonas)
Derived from the reference map by orthology, which does not show that the pathway is active here.

Reaction sequence 1 (genes listed for only part of it)
Step 1: Nitrate => Nitrite. Nitrite + Acceptor + H2O <=> Nitrate + Reduced acceptor (R00798, EC 1.7.99.-). Catalysed by nitrate reductase / nitrite oxidoreductase, alpha subunit: Tint_2477; nitrate reductase / nitrite oxidoreductase, beta subunit: Tint_2478; nitrate reductase gamma subunit: Tint_2480. Alternatively: Nitrate + Hydroquinone <=> Nitrite + Quinone + H2O (R09497, EC 1.7.5.1). Catalysed by nitrate reductase / nitrite oxidoreductase, alpha subunit: Tint_2477; nitrate reductase / nitrite oxidoreductase, beta subunit: Tint_2478; nitrate reductase gamma subunit: Tint_2480.
Step 2: Nitrite => Ammonia. Reaction R00787 or R05712. No gene is listed for this step.

Further reactions
* Ammonia => L-Glutamine. ATP + L-Glutamate + Ammonia <=> ADP + Orthophosphate + L-Glutamine (R00253, EC 6.3.1.2). Catalysed by glutamine synthetase: Tint_0178.
* L-Glutamate <=> Ammonia. L-Glutamate + NAD+ + H2O <=> 2-Oxoglutarate + Ammonia + NADH + H+ (R00243, EC 1.4.1.3). Catalysed by glutamate dehydrogenase (NAD(P)+): Tint_2868.
* L-Glutamate <=> Ammonia. L-Glutamate + NADP+ + H2O <=> 2-Oxoglutarate + Ammonia + NADPH + H+ (R00248, EC 1.4.1.13, 1.4.1.3). Catalysed by glutamate dehydrogenase (NAD(P)+): Tint_2868; glutamate synthase (NADPH) small chain: Tint_0696.
* L-Glutamine => L-Glutamate. 2 L-Glutamate + NADP+ <=> L-Glutamine + 2-Oxoglutarate + NADPH + H+ (R00114, EC 1.4.1.13). Catalysed by glutamate synthase (NADPH) small chain: Tint_0696.
* CO2 => HCO3-. HCO3- + H+ <=> CO2 + H2O (R10092, EC 4.2.1.1). Catalysed by carbonic anhydrase: Tint_0118.
* 2-Nitropropane => Nitrite. Ethylnitronate + Oxygen + Reduced FMN <=> Acetaldehyde + Nitrite + FMN + H2O (R00025, EC 1.13.12.16). Catalysed by nitronate monooxygenase: Tint_1354.

Name of this pathway: Nitrogen metabolism - Thiomonas intermedia
KEGG pathway tin00910
Class: Metabolism > Energy metabolism

The biological process of the nitrogen cycle is a complex interplay among different microorganisms catalyzing different reactions, where nitrogen is found in various oxidation states ranging from +5 in nitrate to -3 in ammonia. The core nitrogen cycle involves four reduction pathways and two oxidation pathways. Nitrogen fixation is the process of reducing atmospheric molecular nitrogen to ammonia, a biologically useful reduced form incorporated into amino acids and other vital compounds. The ability of fixing atmospheric nitrogen by the nitrogenase enzyme complex is present in restricted prokaryotes (diazotrophs). The other reduction pathways are assimilatory nitrate reduction and dissimilatory nitrate reduction both for conversion to ammonia, and denitrification. Denitrification is a respiration in which nitrate or nitrite is reduced as a terminal electron acceptor under low oxygen or anoxic conditions, producing gaseous nitrogen compounds (N2, NO and N2O) to the atmosphere. The two oxidation pathways are nitrification and anaerobic ammonium oxidation (anammox). Nitrification is the oxidation of ammonia (NH3) with oxygen into nitrite followed by the oxidation of nitrite into nitrate. The first step is performed by ammonia-oxidizing microorganisms (e.g., Nitrosomonas and Nitrosococcus) and the second step by nitrite-oxidizing microorganisms (e.g., Nitrobacter). Anammox is a biochemical process of oxidizing ammonium (NH4+) into dinitrogen gas (N2) using nitrite as an electron acceptor. It occurs in the anammoxosome, a membrane bound compartment inside the cytoplasm, of anammox bacteria (e.g., Planctomycetes).
